Regulon: maker-scaffold02275-augustus-gene-0.16 targets (part 11 of 24)
Species: Castanea mollissima
Database: PlantRegMap

Genes with the motif in their promoter, continued:
snap_masked-scaffold05278-abinit-gene-0.16, g57182, maker-scaffold05180-augustus-gene-0.9, maker-scaffold06985-augustus-gene-0.4, augustus_masked-scaffold10473-abinit-gene-0.2, maker-scaffold02070-snap-gene-0.34, g50564, g28721, g26472, g60683, maker-scaffold00589-snap-gene-0.61, g3086, snap_masked-scaffold02377-abinit-gene-0.8, g39558, maker-scaffold26478-snap-gene-0.9, g27119, g45366, maker-scaffold10931-augustus-gene-0.6, g38223, g45469, g1124, g8436, g69527, g66270, augustus_masked-scaffold02499-abinit-gene-0.12,
g26865, g26527, g2200, g74167, maker-scaffold01562-augustus-gene-0.35, g33953, augustus_masked-scaffold22906-abinit-gene-0.0, g33130, g23206, g43126, augustus_masked-scaffold06355-abinit-gene-0.3, augustus_masked-scaffold12131-abinit-gene-0.3, maker-scaffold12823-snap-gene-0.9, g37753, augustus_masked-scaffold28881-abinit-gene-0.0, g48475, g44316, augustus_masked-scaffold01514-abinit-gene-0.0, g39073, maker-scaffold02132-augustus-gene-0.24, snap_masked-scaffold01375-abinit-gene-0.29, g60325, g23995, g29324, maker-scaffold11823-snap-gene-0.7,
g44244, maker-scaffold05137-snap-gene-0.14, g9834, g69369, maker-scaffold10731-augustus-gene-0.8, g44814, g5872, g24394, snap_masked-scaffold09324-abinit-gene-0.6, maker-scaffold00070-augustus-gene-1.49, g39671, g25602, g42214, g18763, g56758, augustus_masked-scaffold04800-abinit-gene-0.0, g62965, maker-scaffold05864-augustus-gene-0.20, g58864, g31089, g41030, g18303, maker-scaffold07995-snap-gene-0.10, maker-scaffold03652-augustus-gene-0.17, augustus_masked-scaffold01551-abinit-gene-0.12,
g23682, g40228, g46424, augustus_masked-scaffold06094-abinit-gene-0.5, g36633, snap_masked-scaffold02721-abinit-gene-0.15, snap_masked-scaffold22763-abinit-gene-0.1, augustus_masked-scaffold00361-abinit-gene-0.4, g4744, g27580, g57822, g43915, g10679, g50540, maker-scaffold01056-snap-gene-0.36, g43843, g14321, g10075, g37571, g6400, g752, snap_masked-scaffold11533-abinit-gene-0.2, maker-scaffold00396-snap-gene-1.13, g76346, g15357,
g61549, snap_masked-scaffold01461-abinit-gene-0.18, maker-scaffold20458-snap-gene-0.5, maker-scaffold03378-augustus-gene-0.26, g54728, g15389, g46925, augustus_masked-scaffold00197-abinit-gene-1.3, g37352, maker-scaffold16700-snap-gene-0.4, g32687, maker-scaffold05249-snap-gene-0.13, g10294, g66911, g44475, g41552, augustus_masked-scaffold00419-abinit-gene-0.4, g35448, maker-scaffold33868-snap-gene-0.3, g47200, g71983, g54317, g34031, g71790, maker-scaffold13456-snap-gene-0.4,
maker-scaffold09853-snap-gene-0.5, g63490, maker-scaffold03331-augustus-gene-0.17, g59839, g50142, g77664, g23926, g5969, maker-scaffold00253-augustus-gene-0.34, g3372, g31073, g33543, g64021, augustus_masked-scaffold00109-abinit-gene-0.0, g41071, maker-scaffold02830-augustus-gene-0.23, maker-scaffold14157-augustus-gene-0.4, snap_masked-scaffold01396-abinit-gene-0.18, g11100, g64771, g68194, g60387, maker-scaffold00447-augustus-gene-1.10, g8788, g33152,
g53286, augustus_masked-scaffold02672-abinit-gene-0.0, maker-scaffold04237-snap-gene-0.16, maker-scaffold04381-snap-gene-0.16, augustus_masked-scaffold07981-abinit-gene-0.0, g10335, augustus_masked-scaffold29634-abinit-gene-0.0, augustus_masked-scaffold00087-abinit-gene-1.6, g25369, g55659, g3016, g15958, g31024, augustus_masked-scaffold01633-abinit-gene-0.4, maker-scaffold11403-augustus-gene-0.8, g3249, maker-scaffold13315-augustus-gene-0.7, g31922, g36066, g70015, g70833, g56259, g65361, g27180, g6757,
maker-scaffold03512-snap-gene-0.19, g40822, g8283, g6577, g26259, g70994, g54135, g35006, maker-scaffold06935-snap-gene-0.13, g73581, snap_masked-scaffold35112-abinit-gene-0.1, g86, g10612, g5826, g63720, maker-scaffold00942-snap-gene-0.32, augustus_masked-scaffold01620-abinit-gene-0.3, g22705, g50009, g39019, maker-scaffold26506-snap-gene-0.5, g15825, snap_masked-scaffold02181-abinit-gene-0.8, g12362, g19935,
g4262, g6715, g13055, g48248, maker-scaffold24370-augustus-gene-0.3, g47479, g31096, maker-scaffold08422-augustus-gene-0.10, g33006, g68729, g74977, g35364, g41533, g57954, g10876, g19622, g37024, g47598, g19129, g39338, g47960, maker-scaffold03322-snap-gene-0.31, snap_masked-scaffold21303-abinit-gene-0.0, maker-scaffold01301-augustus-gene-0.25, g40625,
g32392, g39190, g33236, maker-scaffold19306-snap-gene-0.3, g67603, g686, g24177, maker-scaffold11642-snap-gene-0.7, augustus_masked-scaffold00400-abinit-gene-0.4, g40888, maker-scaffold07285-augustus-gene-0.10, g5970, g16081, maker-scaffold00310-augustus-gene-0.44, maker-scaffold00032-augustus-gene-0.16, maker-scaffold08237-augustus-gene-0.12, maker-scaffold14550-snap-gene-0.8, maker-scaffold02608-snap-gene-0.38, g58669, augustus_masked-scaffold05079-abinit-gene-0.5, g19698, g41038, maker-scaffold28339-snap-gene-0.3, g7342, g10117,
g15921, g46314, g37681, maker-scaffold02530-snap-gene-0.34, g42372, g29083, g66580, maker-scaffold01279-augustus-gene-0.35, g7814, augustus_masked-scaffold05582-abinit-gene-0.5, g32231, g63034, maker-scaffold01855-augustus-gene-0.26, snap_masked-scaffold12023-abinit-gene-0.5, g45053, g2337, g18232, g77533, augustus_masked-scaffold02844-abinit-gene-0.4, g16309, g4546, g56525, maker-scaffold00255-snap-gene-0.44, g60063, maker-scaffold09392-snap-gene-0.8,
augustus_masked-scaffold04752-abinit-gene-0.2, maker-scaffold11217-snap-gene-0.11, maker-scaffold00411-snap-gene-1.18, g45773, maker-scaffold13611-snap-gene-0.6, g5440, maker-scaffold04945-snap-gene-0.16, g48683, g41799, g64977, maker-scaffold02362-snap-gene-0.28, maker-scaffold03518-snap-gene-0.22, maker-scaffold04258-snap-gene-0.20, maker-scaffold03210-augustus-gene-0.20, maker-scaffold09206-augustus-gene-0.20, maker-scaffold00728-augustus-gene-0.29, g25483, snap_masked-scaffold10592-abinit-gene-0.6, g63430, g31575, g51828, maker-scaffold09036-augustus-gene-0.7, maker-scaffold04813-snap-gene-0.23, g42083, g47853,
g50110, g45646, g43256, g25858, g2157, maker-scaffold17583-augustus-gene-0.2, g30900, g62964, augustus_masked-scaffold07361-abinit-gene-0.0, augustus_masked-scaffold01764-abinit-gene-0.5, augustus_masked-scaffold19268-abinit-gene-0.1, maker-scaffold00823-snap-gene-0.47, g33759, g42188, maker-scaffold06171-augustus-gene-0.8, maker-scaffold08524-snap-gene-0.5, maker-scaffold14982-augustus-gene-0.5, snap_masked-scaffold21455-abinit-gene-0.5, g21070, g34245, g47090, g68290, maker-scaffold02954-augustus-gene-0.23, g34255, augustus_masked-scaffold00373-abinit-gene-1.0,
g47331, g16232, maker-scaffold02514-snap-gene-0.25, g43548, maker-scaffold00945-snap-gene-0.43, g48854, augustus_masked-scaffold20967-abinit-gene-0.1, maker-scaffold03669-augustus-gene-0.21, g30252, augustus_masked-scaffold11082-abinit-gene-0.4, maker-scaffold05091-snap-gene-0.19, g15807, g13336, g7283, g50072, g75492, maker-scaffold08217-augustus-gene-0.5, augustus_masked-scaffold15943-abinit-gene-0.0, g42708, g68675, g63126, g42147, maker-scaffold11966-snap-gene-0.5, g79453, maker-scaffold19685-augustus-gene-0.3,
g46372, g62248, g31781, maker-scaffold05408-augustus-gene-0.14, g44415, g41859, g9543, g33500, g13335, augustus_masked-scaffold01572-abinit-gene-0.2, g4243, g34966, g25571, maker-scaffold05874-augustus-gene-0.10, g17663, augustus_masked-scaffold13583-abinit-gene-0.0, g42840, maker-scaffold02609-augustus-gene-0.21, g35024, g50643, maker-scaffold09449-augustus-gene-0.10, g36387, g56666, maker-scaffold02402-snap-gene-0.21, maker-scaffold02678-augustus-gene-0.29,
g50882, maker-scaffold00266-augustus-gene-0.36, maker-scaffold04806-augustus-gene-0.14, maker-scaffold08656-snap-gene-0.10, g69654, g63983, g47594, maker-scaffold00011-snap-gene-1.37, augustus_masked-scaffold00583-abinit-gene-0.8, snap_masked-scaffold09392-abinit-gene-0.3, g839, maker-scaffold13735-snap-gene-0.7, g31358, g38730, g33177, g38488, g73315, maker-scaffold08571-augustus-gene-0.16, g9175, g67675, maker-scaffold02707-snap-gene-0.30, g77366, g11698, maker-scaffold08371-snap-gene-0.7, g11458,
g69276, augustus_masked-scaffold18590-abinit-gene-0.0, g62876, g17020, g37128, g38375, g30998, g74585, g43405, g70288, g30700, maker-scaffold01069-snap-gene-0.37, g36137, g65482, g35642, g6716, maker-scaffold00310-snap-gene-0.47, g26593, g42292, g61015, g42343, g40272, maker-scaffold02767-augustus-gene-0.24, g70590, g58052,
g25743, augustus_masked-scaffold06989-abinit-gene-0.0, g72211, g56216, g30874, g18100, maker-scaffold04315-augustus-gene-0.20, g16500, g32397, g65292, g2856, augustus_masked-scaffold04821-abinit-gene-0.8, maker-scaffold03290-snap-gene-0.24, g15129, maker-scaffold31457-snap-gene-0.0, g62981, g64830, maker-scaffold08217-augustus-gene-0.6, g34650, g25961, g6923, g70719, maker-scaffold17183-augustus-gene-0.5, g36478, augustus_masked-scaffold03755-abinit-gene-0.2,
maker-scaffold01716-augustus-gene-0.33, g20980, snap_masked-scaffold03740-abinit-gene-0.10, g1756, augustus_masked-scaffold11701-abinit-gene-0.0, g37030, augustus_masked-scaffold07622-abinit-gene-0.3, g14263, g56506, g41837, g52489, g49063, g42301, g5314, maker-scaffold00052-augustus-gene-1.52, g14273, g24579, maker-scaffold16215-snap-gene-0.2, maker-scaffold03365-snap-gene-0.23, snap_masked-scaffold39606-abinit-gene-0.1, g27842, g10315, g40952, snap_masked-scaffold19599-abinit-gene-0.1, maker-scaffold22139-augustus-gene-0.5,
snap_masked-scaffold11335-abinit-gene-0.6, maker-scaffold04799-augustus-gene-0.6, maker-scaffold25902-snap-gene-0.5, g64008, g7139, g4504, g36406, g70154, g8122, g23987, maker-scaffold00682-augustus-gene-0.36, maker-scaffold09337-augustus-gene-0.5, g31804, g37094, maker-scaffold00218-snap-gene-1.34, g63655, g53910, g58254, maker-scaffold08648-snap-gene-0.4, maker-scaffold13575-snap-gene-0.12, maker-scaffold06704-snap-gene-0.13, snap_masked-scaffold02273-abinit-gene-0.12, maker-scaffold00049-snap-gene-1.50, g17053, g32927,
g58605, g26872, maker-scaffold07251-augustus-gene-0.9, maker-scaffold04423-snap-gene-0.17, maker-scaffold17112-augustus-gene-0.3, g54727, g15111, augustus_masked-scaffold01468-abinit-gene-0.1, g9527, g39031, augustus_masked-scaffold02686-abinit-gene-0.6, augustus_masked-scaffold10583-abinit-gene-0.0, maker-scaffold26686-augustus-gene-0.2, maker-scaffold03829-augustus-gene-0.8, g74428, maker-scaffold06306-augustus-gene-0.11, augustus_masked-scaffold00060-abinit-gene-1.14, maker-scaffold04297-snap-gene-0.16, maker-scaffold03237-snap-gene-0.12, maker-scaffold01223-augustus-gene-0.26, maker-scaffold00198-augustus-gene-0.44, augustus_masked-scaffold01237-abinit-gene-0.0, g74354, augustus_masked-scaffold06237-abinit-gene-0.1, maker-scaffold00446-snap-gene-0.38,
maker-scaffold00974-augustus-gene-0.31, maker-scaffold07745-snap-gene-0.14, g35654, g24249, augustus_masked-scaffold02648-abinit-gene-0.1, g25999, maker-scaffold12487-augustus-gene-0.5, g50589, g41062, g29853, maker-scaffold06966-snap-gene-0.7, g9347, g4006, g15414, maker-scaffold00345-augustus-gene-0.35, g29426, g7445, augustus_masked-scaffold08477-abinit-gene-0.4, maker-scaffold02093-augustus-gene-0.36, g71203, snap_masked-scaffold04527-abinit-gene-0.17, g38358, augustus_masked-scaffold01148-abinit-gene-0.4, g51378, g26072,
g18496, maker-scaffold03887-augustus-gene-0.19, maker-scaffold30292-snap-gene-0.3, maker-scaffold00601-augustus-gene-0.24, g49215, g2267, g48040, augustus_masked-scaffold01874-abinit-gene-0.9, g33425, g370, g52053, augustus_masked-scaffold17842-abinit-gene-0.1, g68138, g3497, maker-scaffold05269-snap-gene-0.15, g18120, g61599, g52272, g54943, g55214, g48318, snap_masked-scaffold00170-abinit-gene-1.14, maker-scaffold00684-augustus-gene-0.49, g56080, g46291,
maker-scaffold33159-augustus-gene-0.2, maker-scaffold12675-augustus-gene-0.4, maker-scaffold05045-augustus-gene-0.19, maker-scaffold00276-snap-gene-1.9, g2835, snap_masked-scaffold02681-abinit-gene-0.10, g73010, g75104, g67322, g11834, maker-scaffold12031-snap-gene-0.8, augustus_masked-scaffold03202-abinit-gene-0.8, g44222, g12007, g19393, g31397, maker-scaffold04266-snap-gene-0.13, maker-scaffold02916-augustus-gene-0.19, g57181, g63433, g46243, g25203, g23334, g57862, augustus_masked-scaffold00534-abinit-gene-0.10,
g47580, maker-scaffold16945-augustus-gene-0.2, g11625, maker-scaffold04041-snap-gene-0.22, maker-scaffold01601-snap-gene-0.37, g57593, augustus_masked-scaffold01185-abinit-gene-0.9, g46232, snap_masked-scaffold05992-abinit-gene-0.6, g25815, g24468, augustus_masked-scaffold00118-abinit-gene-1.7, g11222, maker-scaffold04752-augustus-gene-0.11, g68648, augustus_masked-scaffold13683-abinit-gene-0.1, g38855, g55055, g3188, g66171, maker-scaffold00021-augustus-gene-0.50, g13797, g20259, maker-scaffold06422-snap-gene-0.6, g47022,
maker-scaffold05403-augustus-gene-0.16, maker-scaffold14623-augustus-gene-0.3, augustus_masked-scaffold06299-abinit-gene-0.3, g21656, g56891, g40372, maker-scaffold01039-augustus-gene-0.26, maker-scaffold03529-augustus-gene-0.15, g40980, augustus_masked-scaffold01785-abinit-gene-0.15, g38889, g31614, g67168, g62842, maker-scaffold02000-augustus-gene-0.33, maker-scaffold06339-augustus-gene-0.10, maker-scaffold01947-augustus-gene-0.38, g1760, g40194, g25904, g73669, augustus_masked-scaffold00278-abinit-gene-0.4, g23092, g21101, g20236,
g59734, g46410, g59772, maker-scaffold01685-snap-gene-0.42, g34588, maker-scaffold03355-snap-gene-0.22, g4618, g16465, maker-scaffold05946-augustus-gene-0.9, augustus_masked-scaffold00468-abinit-gene-0.12, g69786, g49456, maker-scaffold08866-augustus-gene-0.12, g39464, snap_masked-scaffold01160-abinit-gene-0.27, maker-scaffold02161-snap-gene-0.24, snap_masked-scaffold03613-abinit-gene-0.17, g51049, maker-scaffold07675-augustus-gene-0.12, g40905, g13580, maker-scaffold14720-snap-gene-0.9, g19977, g2160, g40825,
g41445, augustus_masked-scaffold00829-abinit-gene-0.7, g53774, snap_masked-scaffold22954-abinit-gene-0.1, maker-scaffold01379-snap-gene-0.47, g24325, maker-scaffold13869-snap-gene-0.8, g5222, g3870, maker-scaffold01919-augustus-gene-0.20, augustus_masked-scaffold01308-abinit-gene-0.7, g63346, g30806, maker-scaffold05361-snap-gene-0.21, g33506, g22924, g8742, g5098, g4374, g52287, g18003, g15436, g4181, g22014, augustus_masked-scaffold02731-abinit-gene-0.0,
snap_masked-scaffold00394-abinit-gene-0.26, g4646, g39392, g41246, snap_masked-scaffold08079-abinit-gene-0.10, g4757, g42663, snap_masked-scaffold01179-abinit-gene-0.35, maker-scaffold03672-snap-gene-0.24, maker-scaffold08708-augustus-gene-0.6, g14462, maker-scaffold00379-augustus-gene-0.57, g20264, g65190, g37312, g32215, g9099, g375, g34212, g78927, maker-scaffold01427-augustus-gene-0.22, g54425, g58516, g5434, g60669,
g51889, maker-scaffold03743-augustus-gene-0.14, augustus_masked-scaffold00834-abinit-gene-0.10, g64139, maker-scaffold02900-snap-gene-0.25, maker-scaffold00711-augustus-gene-0.29, g52908, augustus_masked-scaffold00487-abinit-gene-0.3, g11565, maker-scaffold04232-snap-gene-0.20, augustus_masked-scaffold03384-abinit-gene-0.3, snap_masked-scaffold32099-abinit-gene-0.1, g63155, g74590, maker-scaffold01492-snap-gene-0.30, g2698, g69271, maker-scaffold15219-snap-gene-0.8, g35138, g41436, g28556, g78419, g21441, g61710, g55261,
g279, g7307, g41347, maker-scaffold02099-augustus-gene-0.29, g62229, g42602, g14224, maker-scaffold00655-snap-gene-0.59, g10268, g16842, g66958, g59326, maker-scaffold00630-snap-gene-0.29, g37592, maker-scaffold02251-augustus-gene-0.25, g26106, g56863, g715, g23631, g68266, g46611, maker-scaffold01981-augustus-gene-0.26, g31182, maker-scaffold01398-augustus-gene-0.30, g15442,
g24470, g28604, maker-scaffold32505-snap-gene-0.2, g11093, g1543, maker-scaffold00826-snap-gene-0.38, g11123, g61010, g47874, g37153, g45315, g65244, g53945, g68591, maker-scaffold01393-augustus-gene-0.17, maker-scaffold05295-augustus-gene-0.26, maker-scaffold01354-snap-gene-0.45, maker-scaffold04297-augustus-gene-0.15, maker-scaffold19673-augustus-gene-0.0, g28150, g11426, maker-scaffold07306-snap-gene-0.17, maker-scaffold01594-snap-gene-0.23, g33079, g21720,
maker-scaffold00598-augustus-gene-0.47, g1781, g31108, g13317, g23784, g30218, g14185, maker-scaffold02834-augustus-gene-0.21, maker-scaffold06269-snap-gene-0.11, g55397, maker-scaffold00674-augustus-gene-0.37, augustus_masked-scaffold22635-abinit-gene-0.0, augustus_masked-scaffold02705-abinit-gene-0.1, maker-scaffold11263-snap-gene-0.4, snap_masked-scaffold02846-abinit-gene-0.17, augustus_masked-scaffold01161-abinit-gene-0.0, maker-scaffold18568-augustus-gene-0.3, g26677, g5893, g19166, maker-scaffold16527-augustus-gene-0.5, g56697, maker-scaffold10192-snap-gene-0.11, snap_masked-scaffold00835-abinit-gene-0.36, g54209,
augustus_masked-scaffold13077-abinit-gene-0.1, maker-scaffold02692-augustus-gene-0.20, g19984, maker-scaffold06251-augustus-gene-0.5, g30297, g62993, g31080, maker-scaffold00988-snap-gene-0.47, maker-scaffold15528-snap-gene-0.9, augustus_masked-scaffold12323-abinit-gene-0.0, g21793, augustus_masked-scaffold09882-abinit-gene-0.1, g31115, maker-scaffold03694-augustus-gene-0.18, g40027, g57530, g73794, maker-scaffold00211-augustus-gene-1.17, g63207, g73866, g31929, g22447, augustus_masked-scaffold07235-abinit-gene-0.2, g29824, g63357,
g25906, g21016, augustus_masked-scaffold03651-abinit-gene-0.2, snap_masked-scaffold11093-abinit-gene-0.6, g54189, augustus_masked-scaffold01287-abinit-gene-0.0, g17286, g12665, g66004, g40687, g66422, g40396, g41346, g17967, g48574, g6705, snap_masked-scaffold01942-abinit-gene-0.22, g74947, g36745, maker-scaffold00632-augustus-gene-0.49, g8720, g3969, augustus_masked-scaffold04008-abinit-gene-0.2, maker-scaffold22322-augustus-gene-0.3, g37167,
g47174, g10330, maker-scaffold00657-snap-gene-0.39, maker-scaffold00694-snap-gene-0.64, augustus_masked-scaffold08009-abinit-gene-0.2, g30748, augustus_masked-scaffold06487-abinit-gene-0.1, g67676, maker-scaffold04933-snap-gene-0.23, g51056, augustus_masked-scaffold00896-abinit-gene-0.11, g16072, g25040, augustus_masked-scaffold07285-abinit-gene-0.0, g45399, g31727, augustus_masked-scaffold06979-abinit-gene-0.4, maker-scaffold26330-augustus-gene-0.1, augustus_masked-scaffold17501-abinit-gene-0.0, maker-scaffold01065-augustus-gene-0.42, g65681, g63775, g6374, maker-scaffold13328-augustus-gene-0.6, maker-scaffold38379-augustus-gene-0.2,
g66047, snap_masked-scaffold06753-abinit-gene-0.14, g36106, g39581, maker-scaffold06303-snap-gene-0.12, g5744, g56738, maker-scaffold00095-snap-gene-1.54, g48768, g65687, maker-scaffold08873-snap-gene-0.14, g13587, maker-scaffold06655-snap-gene-0.15, g7253, g19218, augustus_masked-scaffold15662-abinit-gene-0.0, g50011, g8902, g57873, g54883, g54409, maker-scaffold00532-snap-gene-0.33, g73201, g3198, maker-scaffold10104-augustus-gene-0.8,
g14047, g68220, g56560, g64024, g31355, maker-scaffold04142-snap-gene-0.16, g57422, g27600, g45079, g23217, maker-scaffold05783-snap-gene-0.8, maker-scaffold13961-snap-gene-0.14, g53843, snap_masked-scaffold00588-abinit-gene-0.33, g28710, g35328, g24988, g64726, g1008, maker-scaffold00069-snap-gene-0.37, maker-scaffold00278-snap-gene-0.40, g16477, g23275, snap_masked-scaffold11851-abinit-gene-0.5, augustus_masked-scaffold03953-abinit-gene-0.4,
g15784, g4174, g40059, g19339, g14770, g43959, g5240, augustus_masked-scaffold02792-abinit-gene-0.6, g76524, maker-scaffold00947-augustus-gene-0.36, maker-scaffold19766-augustus-gene-0.4, g21242, g19817, maker-scaffold00462-snap-gene-1.17, g47201, g29433, g44899, g12192, g25447, g7795, augustus_masked-scaffold13150-abinit-gene-0.0, maker-scaffold28091-snap-gene-0.4, g53744, g37998, augustus_masked-scaffold03806-abinit-gene-0.1,
g8034, g70982, g54285, g65859, g3582, g59337, augustus_masked-scaffold00849-abinit-gene-0.12, augustus_masked-scaffold05173-abinit-gene-0.2, maker-scaffold03640-augustus-gene-0.20, g36969, g4225, g65780, maker-scaffold19856-snap-gene-0.3, g66866, augustus_masked-scaffold00846-abinit-gene-0.16, maker-scaffold03016-augustus-gene-0.17, g32542, g29712, g59803, g4724, g62815, maker-scaffold05876-snap-gene-0.16, g16481, g7063, maker-scaffold07544-snap-gene-0.10,
maker-scaffold14487-snap-gene-0.7, g18426, g25993, g23804, g46719, maker-scaffold00734-augustus-gene-0.30, maker-scaffold03832-augustus-gene-0.18, maker-scaffold05917-snap-gene-0.12, g73166, maker-scaffold00083-augustus-gene-0.28, g21996, g51596, g49133, g35967, maker-scaffold01532-augustus-gene-0.21, g58814, g43733, g52326, g27810, g59351, g73215, augustus_masked-scaffold00485-abinit-gene-0.2, maker-scaffold02749-snap-gene-0.19, g67252, g62173,
augustus_masked-scaffold07932-abinit-gene-0.0, g18433, maker-scaffold02698-augustus-gene-0.21, g27251, g61157, g15749, g55089, g33268, g69985, g21953, snap_masked-scaffold01898-abinit-gene-0.15, g49744, g74971, g35484, g24945, g16116, maker-scaffold36723-snap-gene-0.2, g42933, augustus_masked-scaffold06637-abinit-gene-0.3, g69963, maker-scaffold00041-augustus-gene-1.29, maker-scaffold00754-augustus-gene-0.34, g24703, maker-scaffold06178-augustus-gene-0.12, maker-scaffold16015-snap-gene-0.10,
g38448, g10430, maker-scaffold00092-snap-gene-0.42, g69811, maker-scaffold00003-snap-gene-2.39, augustus_masked-scaffold02891-abinit-gene-0.13, augustus_masked-scaffold01879-abinit-gene-0.0, maker-scaffold00302-snap-gene-0.45, g4604, maker-scaffold03281-augustus-gene-0.22, maker-scaffold05743-snap-gene-0.15, augustus_masked-scaffold20278-abinit-gene-0.1, g73398, maker-scaffold17580-snap-gene-0.6, g25573, maker-scaffold01072-augustus-gene-0.26, g56151, g27904, g833, g69825, g22910, maker-scaffold00679-augustus-gene-0.44, g32645, g19644, maker-scaffold01056-augustus-gene-0.30,
g22307, maker-scaffold01405-snap-gene-0.33, maker-scaffold03463-snap-gene-0.18, g56102, maker-scaffold17823-snap-gene-0.7, g22363, g45218, g43700, g8509, g24103, g30928, augustus_masked-scaffold03260-abinit-gene-0.7, maker-scaffold04017-snap-gene-0.27, g66014, maker-scaffold15013-snap-gene-0.4, g25333, maker-scaffold12933-snap-gene-0.9, g39546, maker-scaffold00041-augustus-gene-0.40, g6748, g57724, augustus_masked-scaffold16296-abinit-gene-0.0, g37778, g24001, maker-scaffold20853-augustus-gene-0.3,
g16857, g9372, g36476, g55745, maker-scaffold00616-augustus-gene-0.46, maker-scaffold04411-augustus-gene-0.15, g57124, g33861, maker-scaffold10257-snap-gene-0.7, maker-scaffold12421-snap-gene-0.4, maker-scaffold05309-augustus-gene-0.16, maker-scaffold01354-snap-gene-0.46, g33899, g54378, maker-scaffold08580-snap-gene-0.11, g32783, g64417, maker-scaffold21629-augustus-gene-0.3, snap_masked-scaffold04270-abinit-gene-0.14, g56261, maker-scaffold00333-snap-gene-1.17, maker-scaffold01888-augustus-gene-0.16, g31371, g37594, snap_masked-scaffold06808-abinit-gene-0.6,
maker-scaffold01447-augustus-gene-0.27, g1632, g12313, g32138, g41983, g42615, maker-scaffold12436-augustus-gene-0.5, g4843, g58130, g34661, g47933, maker-scaffold04488-snap-gene-0.27, g52467, maker-scaffold03107-augustus-gene-0.21, augustus_masked-scaffold04984-abinit-gene-0.0, g12262, g35404, g68777, maker-scaffold04375-augustus-gene-0.14, g47819, g69215, augustus_masked-scaffold17949-abinit-gene-0.0, snap_masked-scaffold16216-abinit-gene-0.5, maker-scaffold01366-snap-gene-0.27, g30831,
g40970, g34658, g59057, g16623, g41288, g51731, g915, g36719, g961, g19157, g23776, g28687, maker-scaffold19896-snap-gene-0.3, g34298, g41785, g54428, g19802, g31214, g67988, g10103, g20371, g58074, maker-scaffold00231-snap-gene-0.49, maker-scaffold02688-snap-gene-0.27, g36589,
maker-scaffold03582-augustus-gene-0.13, maker-scaffold03532-snap-gene-0.19, g65076, g32258, g19791, maker-scaffold04243-augustus-gene-0.17, g28623, g44114, g58837, g12845, g53757, g18164, maker-scaffold00098-snap-gene-1.30, maker-scaffold01065-augustus-gene-0.43, maker-scaffold00811-snap-gene-0.43, maker-scaffold00948-augustus-gene-0.43, g49739, maker-scaffold02155-augustus-gene-0.32, maker-scaffold05536-augustus-gene-0.22, g77102, augustus_masked-scaffold02022-abinit-gene-0.7, maker-scaffold00322-augustus-gene-1.15, g54670, g26277, maker-scaffold10184-augustus-gene-0.9,
g17302, maker-scaffold24090-snap-gene-0.5, maker-scaffold01900-augustus-gene-0.36, maker-scaffold00856-augustus-gene-0.31, snap_masked-scaffold02177-abinit-gene-0.9, g16888, augustus_masked-scaffold15374-abinit-gene-0.0, g7934, maker-scaffold01461-augustus-gene-0.25, g18444, maker-scaffold00866-snap-gene-0.45, augustus_masked-scaffold03866-abinit-gene-0.5, g2515, g66462, g21650, g9447, g67008, snap_masked-scaffold20722-abinit-gene-0.3, g48110, g15203, maker-scaffold10377-augustus-gene-0.9, maker-scaffold03146-snap-gene-0.25, maker-scaffold04055-augustus-gene-0.20, g8470, g16148,
g65100, maker-scaffold01578-snap-gene-0.27, g185, maker-scaffold00066-augustus-gene-1.28, maker-scaffold00468-snap-gene-0.40, g27504, g33807, augustus_masked-scaffold00199-abinit-gene-0.3, g16628, g16282, g28812, g21236, augustus_masked-scaffold01136-abinit-gene-0.9, g73156, augustus_masked-scaffold04374-abinit-gene-0.3, maker-scaffold03789-augustus-gene-0.22, maker-scaffold01496-augustus-gene-0.32, g14549, g32860, g47550, g35203, maker-scaffold11124-snap-gene-0.11, g44537, maker-scaffold09543-snap-gene-0.7, g10633,
g4633, g30528, maker-scaffold02690-augustus-gene-0.15, maker-scaffold04520-snap-gene-0.19, g31825, maker-scaffold01175-augustus-gene-0.32, maker-scaffold01750-augustus-gene-0.33, g44580, augustus_masked-scaffold24129-abinit-gene-0.0, g17853, maker-scaffold02549-snap-gene-0.32, g32287, g61142, augustus_masked-scaffold01506-abinit-gene-0.6, maker-scaffold02556-augustus-gene-0.15, maker-scaffold13148-snap-gene-0.5, maker-scaffold05560-snap-gene-0.19, g31398, maker-scaffold11314-augustus-gene-0.5, g67087, maker-scaffold08385-snap-gene-0.13, maker-scaffold01320-augustus-gene-0.36, g22445, maker-scaffold08085-snap-gene-0.10, g59963,
g63686, augustus_masked-scaffold02493-abinit-gene-0.14, g76388, g34307, g4301, g61830, g49850, maker-scaffold11200-augustus-gene-0.7, g25812, g24004, g17778, g33387, g39604, maker-scaffold00176-augustus-gene-0.23, snap_masked-scaffold14393-abinit-gene-0.3, g79431, maker-scaffold01011-augustus-gene-0.42, maker-scaffold04628-augustus-gene-0.17, g60592, g18082, g18276, g21163, maker-scaffold01536-augustus-gene-0.25, g18813, maker-scaffold07186-augustus-gene-0.12,
g51386, g33308, g69672, g19627, g28192, g63234, augustus_masked-scaffold26478-abinit-gene-0.2, g13114, g27083, g48306, maker-scaffold03433-snap-gene-0.24, g35546, augustus_masked-scaffold06303-abinit-gene-0.1, maker-scaffold01298-augustus-gene-0.30, maker-scaffold06239-snap-gene-0.15, maker-scaffold00341-augustus-gene-1.13, g42091, maker-scaffold11374-augustus-gene-0.4, augustus_masked-scaffold23703-abinit-gene-0.0, maker-scaffold28177-snap-gene-0.1, g30980, g12727, g48093, augustus_masked-scaffold01224-abinit-gene-0.10, maker-scaffold08039-snap-gene-0.8
